Organism: Cyanidioschyzon merolae
Source: MapMan bin assignment (Mercator4 X4, Ensembl Plants 39)

Cytochrome c6 (1):
- petJ (cytochrome c553)

MapMan bin: Photosynthesis > photophosphorylation > Cytb6/f to PS-I electron carriers
Identifier: 1.1.3
Parent bin: Photosynthesis > photophosphorylation
Child terms with annotated genes: Photosynthesis > photophosphorylation > Cytb6/f to PS-I electron carriers > cytochrome c6 (1)
